MapMan bin: Amino acid metabolism > biosynthesis > shikimate family > tryptophan > phosphoribosyanthranilate isomerase
Species: Prasinoderma coloniale
Database: MapMan bin assignment (PLAZA 5.0)
Identifier: 4.1.5.3.3
Parent bin: Amino acid metabolism > biosynthesis > shikimate family > tryptophan

Genes assigned to this bin (1):
- PRCOL_00006470
